Carbon fixation in photosynthetic organisms - Brucella pseudintermedia
KEGG pathway bpsn00710
Organism: Brucella pseudintermedia (Prokaryotes > Bacteria > Alphaproteobacteria > Brucella)
Projected from a reference pathway through KEGG orthologs, so not all of it need apply to this organism.
Class: Metabolism > Energy metabolism

[CAM (Crassulacean acid metabolism), light (module M00169, complete in this genome)]
(1) (S)-Malate <=> Pyruvate + CO2. (S)-Malate + NADP+ <=> Pyruvate + CO2 + NADPH + H+ (R00216, EC 1.1.1.40). Catalysed by malate dehydrogenase (oxaloacetate-decarboxylating)(NADP+): NIK97_03185, NIK97_10120.
(2) Pyruvate => Phosphoenolpyruvate. ATP + Pyruvate + Orthophosphate <=> AMP + Phosphoenolpyruvate + Diphosphate (R00206, EC 2.7.9.1). Catalysed by pyruvate, orthophosphate dikinase: ppdK (NIK97_00030).

[Reductive pentose phosphate cycle (Calvin cycle) (module M00165, partly present)]
(1) CO2 + D-Ribulose 1,5-bisphosphate => 3-Phospho-D-glycerate. Reaction R00024. No gene is listed for this step.
(2) 3-Phospho-D-glycerate => 3-Phospho-D-glyceroyl phosphate. ATP + 3-Phospho-D-glycerate <=> ADP + 3-Phospho-D-glyceroyl phosphate (R01512, EC 2.7.2.3). Catalysed by phosphoglycerate kinase: NIK97_07235.
(3) 3-Phospho-D-glyceroyl phosphate => D-Glyceraldehyde 3-phosphate. D-Glyceraldehyde 3-phosphate + Orthophosphate + NAD+ <=> 3-Phospho-D-glyceroyl phosphate + NADH + H+ (R01061, EC 1.2.1.12). Catalysed by glyceraldehyde 3-phosphate dehydrogenase (phosphorylating): gap (NIK97_07225).
(4) D-Glyceraldehyde 3-phosphate <=> Glycerone phosphate (R01015, EC 5.3.1.1). Catalysed by triosephosphate isomerase (TIM): tpiA (NIK97_03440).
(5) D-Glyceraldehyde 3-phosphate + Glycerone phosphate => D-Fructose 1,6-bisphosphate. D-Fructose 1,6-bisphosphate <=> Glycerone phosphate + D-Glyceraldehyde 3-phosphate (R01068, EC 4.1.2.13). Catalysed by fructose-bisphosphate aldolase, class I: NIK97_07245; fructose-bisphosphate aldolase, class II: fba (NIK97_15390).
(6) D-Fructose 1,6-bisphosphate => D-Fructose 6-phosphate. D-Fructose 1,6-bisphosphate + H2O <=> D-Fructose 6-phosphate + Orthophosphate (R00762, EC 3.1.3.11). Catalysed by fructose-1,6-bisphosphatase I: NIK97_15395; fructose-1,6-bisphosphatase II / sedoheptulose-1,7-bisphosphatase: glpX (NIK97_04110).
(7) D-Fructose 6-phosphate + D-Glyceraldehyde 3-phosphate <=> D-Erythrose 4-phosphate + D-Xylulose 5-phosphate (R01067, EC 2.2.1.1). Catalysed by transketolase: tkt (NIK97_07220), tkt (NIK97_15400).
(8) D-Erythrose 4-phosphate + Glycerone phosphate => Sedoheptulose 1,7-bisphosphate. Sedoheptulose 1,7-bisphosphate <=> Glycerone phosphate + D-Erythrose 4-phosphate (R01829, EC 4.1.2.13). Catalysed by fructose-bisphosphate aldolase, class I: NIK97_07245; fructose-bisphosphate aldolase, class II: fba.
(9) From the product of step 7: D-Erythrose 4-phosphate + D-Fructose 6-phosphate => Sedoheptulose 7-phosphate + D-Glyceraldehyde 3-phosphate. Sedoheptulose 7-phosphate + D-Glyceraldehyde 3-phosphate <=> D-Erythrose 4-phosphate + D-Fructose 6-phosphate (R08575, EC 2.2.1.2). Catalysed by transaldolase: fsa (NIK97_07575).
(10) From the product of step 8: Sedoheptulose 1,7-bisphosphate => Sedoheptulose 7-phosphate. Sedoheptulose 1,7-bisphosphate + H2O <=> Sedoheptulose 7-phosphate + Orthophosphate (R01845, EC 3.1.3.11, 3.1.3.37). Catalysed by fructose-1,6-bisphosphatase II / sedoheptulose-1,7-bisphosphatase: glpX.
(11) Sedoheptulose 7-phosphate + D-Glyceraldehyde 3-phosphate <=> D-Ribose 5-phosphate + D-Xylulose 5-phosphate (R01641, EC 2.2.1.1). Catalysed by transketolase: tkt.
(12) D-Ribose 5-phosphate <=> D-Ribulose 5-phosphate (R01056, EC 5.3.1.6). Catalysed by ribose 5-phosphate isomerase A: rpiA (NIK97_03225).
(13) From the product of step 11: D-Xylulose 5-phosphate => D-Ribulose 5-phosphate. D-Ribulose 5-phosphate <=> D-Xylulose 5-phosphate (R01529, EC 5.1.3.1). Catalysed by ribulose-phosphate 3-epimerase: rpe (NIK97_01975).
(14) D-Ribulose 5-phosphate => D-Ribulose 1,5-bisphosphate. Reaction R01523. No gene is listed for this step.

[Further reactions]
* Oxaloacetate => (S)-Malate. (S)-Malate + NAD+ <=> Oxaloacetate + NADH + H+ (R00342, EC 1.1.1.37). Catalysed by malate dehydrogenase: mdh (NIK97_08445).
* Oxaloacetate => Phosphoenolpyruvate. ATP + Oxaloacetate <=> ADP + Phosphoenolpyruvate + CO2 (R00341, EC 4.1.1.49). Catalysed by phosphoenolpyruvate carboxykinase (ATP): NIK97_08815.

[Modules complete in this genome]
* CAM (Crassulacean acid metabolism), light (M00169)
